Organism: Cucumis sativus L.
Source: MapMan bin assignment (PLAZA 5.0)

Genes assigned to this bin (1):
- CsaV3_6G004490

MapMan bin: Protein translocation > mitochondrion > inner mitochondrion membrane TIM translocation system > component Tim21
Identifier: 23.2.3.6
Parent bin: Protein translocation > mitochondrion > inner mitochondrion membrane TIM translocation system
